A KEGG organism pathway
Organism: Aliivibrio salmonicida (Prokaryotes > Bacteria > other Gammaproteobacteria > Aliivibrio)
Projected from a reference pathway through KEGG orthologs, so not all of it need apply to this organism.

Reactions:
  5-Carboxy-2-pentenoyl-CoA => (3S)-3-Hydroxyadipyl-CoA. 5-Carboxy-2-pentenoyl-CoA + H2O <=> (3S)-3-Hydroxyadipyl-CoA (R06942, EC 4.2.1.17). Catalysed by 3-hydroxyacyl-CoA dehydrogenase / enoyl-CoA hydratase / 3-hydroxybutyryl-CoA epimerase: fadJ (VSAL_I2267); 3-hydroxyacyl-CoA dehydrogenase / enoyl-CoA hydratase / 3-hydroxybutyryl-CoA epimerase / enoyl-CoA isomerase: fadB (VSAL_I2974).
  (3S)-3-Hydroxyadipyl-CoA => 3-Oxoadipyl-CoA. (3S)-3-Hydroxyadipyl-CoA + NAD+ <=> 3-Oxoadipyl-CoA + NADH + H+ (R06941, EC 1.1.1.35). Catalysed by 3-hydroxyacyl-CoA dehydrogenase / enoyl-CoA hydratase / 3-hydroxybutyryl-CoA epimerase: fadJ; 3-hydroxyacyl-CoA dehydrogenase / enoyl-CoA hydratase / 3-hydroxybutyryl-CoA epimerase / enoyl-CoA isomerase: fadB.

This pathway is Caprolactam degradation - Aliivibrio salmonicida.
KEGG pathway vsa00930
Class: Metabolism > Xenobiotics biodegradation and metabolism
